A KEGG organism pathway
Organism: Candidatus Megaera polyxenophila (Prokaryotes > Bacteria > Alphaproteobacteria > Megaera)
The steps and any description are KEGG's general ones. This genome's genes are matched to them by orthology.
Only part of this genome's gene assignments is listed here.

## Reactions
  Poly-beta-hydroxybutyrate <=> (R)-3-((R)-3-Hydroxybutanoyloxy)butanoate. Poly-beta-hydroxybutyrate + H2O <=> Poly[(R)-3-hydroxybutanoate]x + (R)-3-((R)-3-Hydroxybutanoyloxy)butanoate (R05118, EC 3.1.1.75). Catalysed by poly(3-hydroxybutyrate) depolymerase: phaZ (N3Z16_00475).

The pathway described above: Butanoate metabolism - Candidatus Megaera polyxenophila
KEGG pathway mpoy00650
Class: Metabolism > Carbohydrate metabolism
